EMBL GEMs Gordonia soli NBRC 108243: Pentose phosphate pathway
Organism: Gordonia soli NBRC 108243
9 reactions and 11 genes.
The model file names no subsystems; reactions are grouped by the subsystem or pathway that their identifiers have in BiGG, VMH, KEGG or MetaCyc, so a group may be only a fragment of its pathway.

reaction | equation | compartment | EC | gene rule | PMID
Beta-D-Glucose-6-phosphate NADP+ 1-oxoreductase | NADP+ + Beta D glucose 6 phosphate → 6-phospho-D-glucono-1,5-lactone + H+ + NADPH | cytosol | 1.1.1.49 | WP_007622536.1 | -
Glucose 6-phosphate dehydrogenase | D-Glucose 6-phosphate + NADP+ ⇌ 6-phospho-D-glucono-1,5-lactone + H+ + NADPH | cytosol | 1.1.1.49 | WP_007621187.1 or WP_007622536.1 | -
6-phosphogluconolactonase | 6-phospho-D-glucono-1,5-lactone + H2O → 6-Phospho-D-gluconate + H+ | cytosol | 3.1.1.31 | WP_007621190.1 | -
Phosphogluconate dehydrogenase | 6-Phospho-D-gluconate + NADP+ → CO2 + NADPH + D-Ribulose 5-phosphate | cytosol | 1.1.1.44 | WP_007617279.1 or WP_040510965.1 | -
Ribulose 5-phosphate 3-epimerase | D-Ribulose 5-phosphate ⇌ D-Xylulose 5-phosphate | cytosol | 5.1.3.1 | WP_007621221.1 | -
Transketolase | Alpha-D-Ribose 5-phosphate + D-Xylulose 5-phosphate ⇌ Glyceraldehyde 3-phosphate + Sedoheptulose 7-phosphate | cytosol | 2.2.1.1 | WP_007621183.1 or (WP_007620456.1 and WP_007620458.1) | -
Transaldolase | Glyceraldehyde 3-phosphate + Sedoheptulose 7-phosphate ⇌ D-Erythrose 4-phosphate + D-Fructose 6-phosphate | cytosol | 2.2.1.2 | WP_007621185.1 | -
Transketolase | D-Erythrose 4-phosphate + D-Xylulose 5-phosphate ⇌ D-Fructose 6-phosphate + Glyceraldehyde 3-phosphate | cytosol | 2.2.1.1 | WP_007621183.1 or (WP_007620456.1 and WP_007620458.1) | -
Ribose-5-phosphate isomerase | Alpha-D-Ribose 5-phosphate ⇌ D-Ribulose 5-phosphate | cytosol | 5.3.1.6 | WP_007621766.1 | -